A KEGG organism pathway
Organism: Nitrospirillum viridazoti (Prokaryotes > Bacteria > Alphaproteobacteria > Nitrospirillum)
The steps and any description are KEGG's general ones. This genome's genes are matched to them by orthology.

Genes
  recJ (Y958_14480): single-stranded-DNA-specific exonuclease RecJ [K07462; EC 3.1.-.-]
  Y958_18030: single-stranded DNA-binding protein [K03111]
  Y958_12925: DNA replication/repair protein RecF [K03629]
  Y958_07075: DNA repair protein RecO [K03584]
  Y958_01845: recombination protein RecR [K06187]
  recA (Y958_06080): recombinase RecA [K03553]
  Y958_12315: DNA polymerase I [K02335; EC 2.7.7.7]
  Y958_09520: Holliday junction branch migration protein RuvA [K03550]
  Y958_09515: Holliday junction branch migration DNA helicase RuvB [K03551; EC 5.6.2.4]
  Y958_09525: crossover junction endodeoxyribonuclease RuvC [K01159; EC 3.1.21.10]
  Y958_06310: ATP-dependent DNA helicase RecG [K03655; EC 5.6.2.4]
  Y958_19915: DNA polymerase III subunit alpha [K02337; EC 2.7.7.7]
  Y958_12930: DNA polymerase III subunit beta [K02338; EC 2.7.7.7]
  Y958_01835: DNA polymerase III subunit gamma/tau [K02343; EC 2.7.7.7]
  Y958_00275: DNA polymerase III subunit delta [K02340; EC 2.7.7.7]
  Y958_17905: DNA polymerase III subunit delta' [K02341; EC 2.7.7.7]
  dnaQ (Y958_00215): DNA polymerase III subunit epsilon [K02342; EC 2.7.7.7]
  Y958_27920: hypothetical protein [K02342; EC 2.7.7.7]
  Y958_18225: DNA polymerase III subunit chi [K02339; EC 2.7.7.7]
  Y958_10780: primosomal protein N' [K04066; EC 5.6.2.4]

This pathway is Homologous recombination - Nitrospirillum viridazoti.
KEGG pathway nao03440
Class: Genetic Information Processing > Replication and repair
